Ascorbate and aldarate metabolism - Schlesneria sp. DSM 10557
KEGG pathway schl00053
Organism: Schlesneria sp. DSM 10557 (Prokaryotes > Bacteria > Planctomycetota > Schlesneria)
Derived from the reference map by orthology, which does not show that the pathway is active here.
Only part of this genome's gene assignments is listed here.
Class: Metabolism > Carbohydrate metabolism

## Reactions
  L-Gulonate <=> L-Gulono-1,4-lactone. L-Gulono-1,4-lactone + H2O <=> L-Gulonate (R02933, EC 3.1.1.17). Catalysed by gluconolactonase: QJS52_03995, QJS52_22880.
  L-Xylulose 5-phosphate => L-Ribulose 5-phosphate. L-Ribulose 5-phosphate <=> L-Xylulose 5-phosphate (R03244, EC 5.1.3.22). Catalysed by L-ribulose-5-phosphate 3-epimerase: QJS52_15675.
  UDP-glucuronate <=> UDP-D-galacturonate (R01385, EC 5.1.3.6). Catalysed by UDP-glucuronate 4-epimerase: QJS52_17090.
  D-Glucuronolactone <=> D-Glucarate. D-Glucuronolactone + NAD+ + 2 H2O <=> D-Glucarate + NADH + H+ (R02957, EC 1.2.1.3). Catalysed by aldehyde dehydrogenase (NAD+): QJS52_08500, QJS52_13080.
  2,5-Dioxopentanoate <=> 2-Oxoglutarate. 2,5-Dioxopentanoate + NADP+ + H2O <=> 2-Oxoglutarate + NADPH + H+ (R00264, EC 1.2.1.3). Catalysed by aldehyde dehydrogenase (NAD+): QJS52_08500, QJS52_13080.
  2-Dehydro-3-deoxy-D-xylonate <=> 2,5-Dioxopentanoate. 2-Dehydro-3-deoxy-D-xylonate <=> 2,5-Dioxopentanoate + H2O (R09186, EC 4.2.1.141). Catalysed by 2-dehydro-3-deoxy-D-arabinonate dehydratase: QJS52_13750.

## Modules complete in this genome
  UDP-GlcA/GalA biosynthesis, UDP-Glc => UDP-GlcA => UDP-GalA (M00999)
